# Glyoxylate and dicarboxylate metabolism - Brevundimonas mediterranea
KEGG pathway bmed00630
Organism: Brevundimonas mediterranea (Prokaryotes > Bacteria > Alphaproteobacteria > Brevundimonas)
Genes are placed on KEGG's reference pathway by orthology. The organism may not use every step.
Class: Metabolism > Carbohydrate metabolism

Glyoxylate cycle (module M00012, complete in this genome):
1) Acetyl-CoA + Oxaloacetate <=> Citrate. Citrate + CoA <=> Acetyl-CoA + H2O + Oxaloacetate (R00351, EC 2.3.3.1). Catalysed by citrate synthase: GYM46_05890, gltA (GYM46_14855).
2) Citrate <=> cis-Aconitate. Citrate <=> cis-Aconitate + H2O (R01325, EC 4.2.1.3). Catalysed by aconitate hydratase: acnA (GYM46_09485).
3) cis-Aconitate <=> Isocitrate. Isocitrate <=> cis-Aconitate + H2O (R01900, EC 4.2.1.3). Catalysed by aconitate hydratase: acnA.
4) Isocitrate => Glyoxylate. Isocitrate <=> Succinate + Glyoxylate (R00479, EC 4.1.3.1). Catalysed by isocitrate/methylisocitrate lyase: aceA (GYM46_02960).
5) Acetyl-CoA + Glyoxylate <=> (S)-Malate. (S)-Malate + CoA <=> Acetyl-CoA + H2O + Glyoxylate (R00472, EC 2.3.3.9). Catalysed by malate synthase: GYM46_10390.
6) (S)-Malate <=> Oxaloacetate. (S)-Malate + NAD+ <=> Oxaloacetate + NADH + H+ (R00342, EC 1.1.1.37). Catalysed by malate dehydrogenase: mdh (GYM46_09580).

Propanoyl-CoA metabolism, propanoyl-CoA => succinyl-CoA (module M00741, complete in this genome):
1) Propanoyl-CoA => (S)-Methylmalonyl-CoA. ATP + Propanoyl-CoA + HCO3- <=> ADP + Orthophosphate + (S)-Methylmalonyl-CoA (R01859, EC 6.4.1.3). Catalysed by propionyl-CoA carboxylase alpha subunit: GYM46_03215; propionyl-CoA carboxylase beta subunit: GYM46_03225.
2) (S)-Methylmalonyl-CoA => (R)-Methylmalonyl-CoA. (R)-Methylmalonyl-CoA <=> (S)-Methylmalonyl-CoA (R02765, EC 5.1.99.1). Catalysed by methylmalonyl-CoA/ethylmalonyl-CoA epimerase: mce (GYM46_03200).
3) (R)-Methylmalonyl-CoA <=> Succinyl-CoA (R00833, EC 5.4.99.2). Catalysed by methylmalonyl-CoA mutase: scpA (GYM46_03205), GYM46_03210.

Ethylmalonyl pathway (module M00373, partly present):
1) Acetyl-CoA => Acetoacetyl-CoA. 2 Acetyl-CoA <=> CoA + Acetoacetyl-CoA (R00238, EC 2.3.1.16, 2.3.1.9). Catalysed by acetyl-CoA C-acetyltransferase: GYM46_05695, GYM46_07620, GYM46_09650, GYM46_10895.
2) Acetoacetyl-CoA => (R)-3-Hydroxybutanoyl-CoA. (R)-3-Hydroxybutanoyl-CoA + NADP+ <=> Acetoacetyl-CoA + NADPH + H+ (R01977, EC 1.1.1.36). Catalysed by acetoacetyl-CoA reductase: phbB (GYM46_11280).
3) (R)-3-Hydroxybutanoyl-CoA => Crotonoyl-CoA. (R)-3-Hydroxybutanoyl-CoA <=> Crotonoyl-CoA + H2O (R03027, EC 4.2.1.55). Catalysed by 3-hydroxybutyryl-CoA dehydratase: GYM46_12005.
4) Crotonoyl-CoA => (2S)-Ethylmalonyl-CoA. Reaction R09291. No gene is listed for this step.
5) (2S)-Ethylmalonyl-CoA <=> (2R)-Ethylmalonyl-CoA (R09979, EC 5.1.99.1). Catalysed by methylmalonyl-CoA/ethylmalonyl-CoA epimerase: mce.
6) (2R)-Ethylmalonyl-CoA => (2S)-Methylsuccinyl-CoA. Reaction R09292. No gene is listed for this step.
7) (2S)-Methylsuccinyl-CoA => 2-Methylfumaryl-CoA. Reaction R09293. No gene is listed for this step.
8) 2-Methylfumaryl-CoA => L-erythro-3-Methylmalyl-CoA. Reaction R05076. No gene is listed for this step.
9) L-erythro-3-Methylmalyl-CoA => Propanoyl-CoA + Glyoxylate. Reaction R00934. No gene is listed for this step.
10) Glyoxylate <=> L-Malyl-CoA. Reaction R00473. No gene is listed for this step.
11) L-Malyl-CoA => (S)-Malate. Reaction R10612. No gene is listed for this step.
12) From the product of step 9: Propanoyl-CoA => (S)-Methylmalonyl-CoA. Reaction R01859 (GYM46_03215, GYM46_03225), as in step 1 of module M00741.
13) (S)-Methylmalonyl-CoA => (R)-Methylmalonyl-CoA. Reaction R02765 (mce), as in step 2 of module M00741.
14) (R)-Methylmalonyl-CoA => Succinyl-CoA. Reaction R00833 (scpA, GYM46_03210), as in step 3 of module M00741.

Further reactions:
  2-Phosphoglycolate => Glycolate. 2-Phosphoglycolate + H2O <=> Glycolate + Orthophosphate (R01334, EC 3.1.3.18). Catalysed by phosphoglycolate phosphatase: GYM46_15890.
  Glycine => L-Serine. 5,10-Methylenetetrahydrofolate + Glycine + H2O <=> Tetrahydrofolate + L-Serine (R00945, EC 2.1.2.1). Catalysed by glycine hydroxymethyltransferase: GYM46_16180.
  Hydroxypyruvate => D-Glycerate. D-Glycerate + NAD+ <=> Hydroxypyruvate + NADH + H+ (R01388, EC 1.1.1.26). Catalysed by glyoxylate reductase: GYM46_08100.
  Glycine => Ammonia. Glycine + Tetrahydrofolate + NAD+ <=> 5,10-Methylenetetrahydrofolate + Ammonia + CO2 + NADH + H+ (R01221, EC 1.4.1.27). Catalysed by glycine cleavage system P protein (glycine dehydrogenase) subunit 1: GYM46_12785; glycine cleavage system P protein (glycine dehydrogenase) subunit 2: GYM46_12780; dihydrolipoyl dehydrogenase: lpdA (GYM46_02235), lpdA (GYM46_07185), lpdA (GYM46_07770), lpdA (GYM46_08810), lpdA (GYM46_16315); glycine cleavage system T protein (aminomethyltransferase): gcvT (GYM46_12795); glycine cleavage system H protein: gcvH (GYM46_12790).
  Glycolate <=> Glyoxylate. Glycolate + NAD+ <=> Glyoxylate + NADH + H+ (R00717, EC 1.1.1.26). Catalysed by glyoxylate reductase: GYM46_08100.
  L-Glutamate => L-Glutamine. ATP + L-Glutamate + Ammonia <=> ADP + Orthophosphate + L-Glutamine (R00253, EC 6.3.1.2). Catalysed by glutamine synthetase: glnA (GYM46_15410).
  Acetate => Acetyl-CoA. ATP + Acetate + CoA <=> AMP + Diphosphate + Acetyl-CoA (R00235, EC 6.2.1.1). Catalysed by acetyl-CoA synthetase: acs (GYM46_15945).
  4-Hydroxy-2-oxoglutarate <=> Pyruvate + Glyoxylate (R00470, EC 4.1.3.42). Catalysed by 2-dehydro-3-deoxyphosphogluconate aldolase / (4S)-4-hydroxy-2-oxoglutarate aldolase: GYM46_04535.
  N-Formylderivatives => Formate. N-Formyl-L-glutamate + H2O <=> Formate + L-Glutamate (R00525, EC 3.5.1.68). Catalysed by N-formylglutamate deformylase: hutG (GYM46_15840).
  N-Formylderivatives => Formate. 10-Formyltetrahydrofolate + H2O <=> Formate + Tetrahydrofolate (R00944, EC 3.5.1.10). Catalysed by formyltetrahydrofolate deformylase: purU (GYM46_03455).
  N-Formylderivatives => Formate. L-Formylkynurenine + H2O <=> Formate + L-Kynurenine (R01959, EC 3.5.1.9). Catalysed by arylformamidase: GYM46_03705.

Compounds on the reference map, across all species:
Oxygen; CO2; Ammonia; Pyruvate; Acetyl-CoA; L-Glutamate; 2-Oxoglutarate; Hydrogen peroxide; Acetate; Oxaloacetate; Glycine; Succinate; Glyoxylate; Formate; L-Glutamine; L-Serine; Succinyl-CoA; Propanoyl-CoA; Glycerone phosphate; Butanoyl-CoA; (S)-Malate; Citrate; Glycolate; Hydroxypyruvate; 3-Phospho-D-glycerate; Oxalate; D-Glycerate; Glycolaldehyde; Isocitrate; Oxalyl-CoA; Acetoacetyl-CoA; cis-Aconitate; meso-Tartaric acid; 2-Phospho-D-glycerate; (S)-Methylmalonyl-CoA; Formyl-CoA; Crotonoyl-CoA; Pentanoyl-CoA; (R,R)-Tartaric acid; Dihydroxyfumarate; 2-Phosphoglycolate; 4-Hydroxy-2-oxoglutarate; 2-Hydroxy-3-oxopropanoate; D-Ribulose 1,5-bisphosphate; (R)-Methylmalonyl-CoA; Ethylene glycol; Mesaconate; 3-Ethylmalate; 3-Oxalomalate; 3-Propylmalate; Formyl phosphate; 2-Hydroxy-3-oxoadipate; 2-Hydroxy-3-oxosuccinate; trans-2,3-Epoxysuccinate; (R)-3-Hydroxybutanoyl-CoA; L-threo-3-Methylaspartate; L-Malyl-CoA; L-erythro-3-Methylmalyl-CoA; 2-Methylfumaryl-CoA; N-Formylderivatives; (2S)-Ethylmalonyl-CoA; (2S)-Methylsuccinyl-CoA; (2R)-Ethylmalonyl-CoA; D-Ribulose 1-phosphate

Modules complete in this genome:
  Glyoxylate cycle (M00012)
  Propanoyl-CoA metabolism, propanoyl-CoA => succinyl-CoA (M00741)
  Glycine cleavage system (M00621)

Related pathways:
  Glycolysis / Gluconeogenesis; Citrate cycle (TCA cycle); Pentose phosphate pathway; Ascorbate and aldarate metabolism; Fatty acid degradation; Purine metabolism; Alanine, aspartate and glutamate metabolism; Glycine, serine and threonine metabolism; Pyruvate metabolism; Carbon fixation by Calvin cycle; Vitamin B6 metabolism; Nitrogen metabolism
